Complex: Predicted complex AHCTF1-TMEM209
Organism: Homo sapiens
Complex Portal accession: CPX-14661

Components:
AHCTF1 (Protein ELYS, UniProt Q8WYP5)
TMEM209 (Transmembrane protein 209, UniProt Q96SK2)

hu.MAP: huMAP3_08002.1
Evidence: machine learning method evidence used in automatic assertion (ECO:0008004)